# RNA processing > RNA modification > N6-threonylcarbamoylation > threonylcarbamoyl-AMP synthase (SUA5)

Organism: Daucus carota
Source: MapMan bin assignment (PLAZA 5.0)

Genes assigned to this bin (3):
- DCAR_000965
- DCAR_006058
- DCAR_013489

Identifier: 16.5.2.1
Parent bin: RNA processing > RNA modification > N6-threonylcarbamoylation
